Organism: Flagellimonas meridianipacifica. Proteins placed by automatic annotation (unreviewed entries).

Member: thymidylate synthase (EC 2.1.1.45). Genes: thyA (CLV81_1821, A0A2T0MJP1)
  dUMP + (6R)-5,10-methylene-5,6,7,8-tetrahydrofolate = 7,8-dihydrofolate + dTMP [RHEA:12104]

Pathway: dTTP biosynthesis (pyrimidine metabolism) in Flagellimonas meridianipacifica.
